Pathway: Biosynthesis of unsaturated fatty acids - Renibacterium salmoninarum
KEGG pathway rsa01040
Organism: Renibacterium salmoninarum (Prokaryotes > Bacteria > Actinomycetota > Renibacterium)
The steps and any description are KEGG's general ones. This genome's genes are matched to them by orthology.
Class: Metabolism > Lipid metabolism

Reactions:
- (6Z,9Z,12Z,15Z,18Z,21Z)-Tetracosahexaenoyl-CoA => (2E,6Z,9Z,12Z,15Z,18Z,21Z)-Tetracosaheptaenoyl-CoA. (6Z,9Z,12Z,15Z,18Z,21Z)-Tetracosahexaenoyl-CoA + Oxygen <=> (2E,6Z,9Z,12Z,15Z,18Z,21Z)-Tetracosaheptaenoyl-CoA + Hydrogen peroxide (R07934, EC 1.3.3.6). Catalysed by acyl-CoA oxidase: RSal33209_2074.
- (6Z,9Z,12Z,15Z,18Z)-Tetracosapentaenoyl-CoA => (2E,6Z,9Z,12Z,15Z,18Z)-Tetracosahexaenoyl-CoA. (6Z,9Z,12Z,15Z,18Z)-Tetracosapentaenoyl-CoA + Oxygen <=> (2E,6Z,9Z,12Z,15Z,18Z)-Tetracosahexaenoyl-CoA + Hydrogen peroxide (R07950, EC 1.3.3.6). Catalysed by acyl-CoA oxidase: RSal33209_2074.
- Palmitoyl-CoA => Hexadecanoic acid. Palmitoyl-CoA + H2O <=> CoA + Hexadecanoic acid (R01274, EC 3.1.2.20). Catalysed by acyl-CoA thioesterase II: RSal33209_3293.
- Stearoyl-CoA => Oleoyl-CoA. Stearoyl-CoA + 2 Ferrocytochrome b5 + Oxygen + 2 H+ <=> Oleoyl-CoA + 2 Ferricytochrome b5 + 2 H2O (R02222, EC 1.14.19.1). Catalysed by stearoyl-CoA desaturase (Delta-9 desaturase): RSal33209_0894.
- Palmitoyl-CoA => Palmitoleoyl-CoA. Palmitoyl-CoA + 2 Ferrocytochrome b5 + Oxygen + 2 H+ <=> Palmitoleoyl-CoA + 2 Ferricytochrome b5 + 2 H2O (R12173, EC 1.14.19.1). Catalysed by stearoyl-CoA desaturase (Delta-9 desaturase): RSal33209_0894.
